Fatty acid beta-oxidation in Anabarilius grahami

Class: Lipid metabolism. Proteins placed by automatic annotation (unreviewed entries).

Member: carnitine O-palmitoyltransferase (EC 2.3.1.21). Genes: DPX16_4454 (A0A3N0XGF6), DPX16_18836 (A0A3N0Y272), DPX16_19480 (A0A3N0Z0Z4)
  (R)-carnitine + hexadecanoyl-CoA = O-hexadecanoyl-(R)-carnitine + CoA [RHEA:12661]
Member: carnitine O-palmitoyltransferase (EC 2.3.1.21); carnitine O-octanoyltransferase (EC 2.3.1.137). Genes: DPX16_6477 (A0A3N0Y7K7)
  (R)-carnitine + hexadecanoyl-CoA = O-hexadecanoyl-(R)-carnitine + CoA [RHEA:12661]
  octanoyl-CoA + (R)-carnitine = O-octanoyl-(R)-carnitine + CoA [RHEA:17177]
  4,8-dimethylnonanoyl-CoA + (R)-carnitine = O-4,8-dimethylnonanoyl-(R)-carnitine + CoA [RHEA:44860]
  (5Z)-tetradecenoyl-CoA + (R)-carnitine = O-(5Z)-tetradecenoyl-(R)-carnitine + CoA [RHEA:44852]
  (9Z)-tetradecenoyl-CoA + (R)-carnitine = O-(9Z)-tetradecenoyl-(R)-carnitine + CoA [RHEA:44848]
  (R)-carnitine + (9Z)-octadecenoyl-CoA = O-(9Z)-octadecenoyl-(R)-carnitine + CoA [RHEA:44856]
  eicosanoyl-CoA + (R)-carnitine = O-eicosanoyl-(R)-carnitine + CoA [RHEA:44844]
  dodecanoyl-CoA + (R)-carnitine = O-dodecanoyl-R-carnitine + CoA [RHEA:40279]
  tetradecanoyl-CoA + (R)-carnitine = O-tetradecanoyl-(R)-carnitine + CoA [RHEA:44832]
  decanoyl-CoA + (R)-carnitine = O-decanoyl-(R)-carnitine + CoA [RHEA:44828]
  (R)-carnitine + octadecanoyl-CoA = O-octadecanoyl-(R)-carnitine + CoA [RHEA:44840]
Member: enoyl-CoA hydratase (EC 4.2.1.17); long-chain-3-hydroxyacyl-CoA dehydrogenase (EC 1.1.1.211). Genes: DPX16_7045 (A0A3N0Y1J2)
  a (3S)-3-hydroxyacyl-CoA = a (2E)-enoyl-CoA + H2O [RHEA:16105]
  a 4-saturated-(3S)-3-hydroxyacyl-CoA = a (3E)-enoyl-CoA + H2O [RHEA:20724]
  (3S)-hydroxyhexadecanoyl-CoA + NAD(+) = 3-oxohexadecanoyl-CoA + NADH + H(+) [RHEA:31159]
  (3S)-hydroxydecanoyl-CoA + NAD(+) = 3-oxodecanoyl-CoA + NADH + H(+) [RHEA:31187]
  (3S)-hydroxyhexadecanoyl-CoA = (2E)-hexadecenoyl-CoA + H2O [RHEA:31163]
  (3S)-hydroxyoctanoyl-CoA + NAD(+) = 3-oxooctanoyl-CoA + NADH + H(+) [RHEA:31195]
  (3S)-3-hydroxydodecanoyl-CoA = (2E)-dodecenoyl-CoA + H2O [RHEA:31075]
  (3S)-hydroxyoctanoyl-CoA = (2E)-octenoyl-CoA + H2O [RHEA:31199]
  (3S)-3-hydroxydodecanoyl-CoA + NAD(+) = 3-oxododecanoyl-CoA + NADH + H(+) [RHEA:31179]
  (3S)-hydroxytetradecanoyl-CoA + NAD(+) = 3-oxotetradecanoyl-CoA + NADH + H(+) [RHEA:31167]
  1'-[1,2-di-(9Z,12Z-octadecadienoyl)-sn-glycero-3-phospho]-3'-[1-(9Z,12Z-octadecadienoyl)-sn-glycero-3-phospho]-glycerol + (9Z)-octadecenoyl-CoA = 1'-[1,2-di-(9Z,12Z-octadecadienoyl)-sn-glycero-3-phospho]-3'-[1-(9Z,12Z-octadecadienoyl)-2-(9Z-octadecenoyl)-sn-glycero-3-phospho]-glycerol + CoA [RHEA:43676]
  a long-chain (3S)-3-hydroxy fatty acyl-CoA + NAD(+) = a long-chain 3-oxo-fatty acyl-CoA + NADH + H(+) [RHEA:52656]
  1'-[1,2-di-(9Z,12Z-octadecadienoyl)-sn-glycero-3-phospho]-3'-[1-(9Z,12Z-octadecadienoyl)-sn-glycero-3-phospho]-glycerol + (9Z,12Z)-octadecadienoyl-CoA = 1',3'-bis-[1,2-di-(9Z,12Z-octadecadienoyl)-sn-glycero-3-phospho]-glycerol + CoA [RHEA:43672]
  1'-[1,2-di-(9Z,12Z-octadecadienoyl)-sn-glycero-3-phospho]-3'-[1-(9Z,12Z-octadecadienoyl)-sn-glycero-3-phospho]-glycerol + hexadecanoyl-CoA = 1'-[1,2-di-(9Z,12Z-octadecadienoyl)-sn-glycero-3-phospho]-3'-[1-(9Z,12Z-octadecadienoyl)-2-hexadecanoyl-sn-glycero-3-phospho]-glycerol + CoA [RHEA:43680]
Member: enoyl-CoA hydratase (EC 4.2.1.17); long-chain-3-hydroxyacyl-CoA dehydrogenase (EC 1.1.1.211). Genes: DPX16_6117 (A0A3N0Z2G2)
  a (3S)-3-hydroxyacyl-CoA = a (2E)-enoyl-CoA + H2O [RHEA:16105]
  a 4-saturated-(3S)-3-hydroxyacyl-CoA = a (3E)-enoyl-CoA + H2O [RHEA:20724]
  (3S)-hydroxyhexadecanoyl-CoA + NAD(+) = 3-oxohexadecanoyl-CoA + NADH + H(+) [RHEA:31159]
  (3S)-hydroxydecanoyl-CoA + NAD(+) = 3-oxodecanoyl-CoA + NADH + H(+) [RHEA:31187]
  (3S)-hydroxyhexadecanoyl-CoA = (2E)-hexadecenoyl-CoA + H2O [RHEA:31163]
  (3S)-hydroxyoctanoyl-CoA + NAD(+) = 3-oxooctanoyl-CoA + NADH + H(+) [RHEA:31195]
  (3S)-3-hydroxydodecanoyl-CoA + NAD(+) = 3-oxododecanoyl-CoA + NADH + H(+) [RHEA:31179]
  (3S)-hydroxytetradecanoyl-CoA + NAD(+) = 3-oxotetradecanoyl-CoA + NADH + H(+) [RHEA:31167]
  (3S)-3-hydroxydodecanoyl-CoA = (2E)-dodecenoyl-CoA + H2O [RHEA:31075]
  (3S)-hydroxyoctanoyl-CoA = (2E)-octenoyl-CoA + H2O [RHEA:31199]
  1'-[1,2-di-(9Z,12Z-octadecadienoyl)-sn-glycero-3-phospho]-3'-[1-(9Z,12Z-octadecadienoyl)-sn-glycero-3-phospho]-glycerol + (9Z,12Z)-octadecadienoyl-CoA = 1',3'-bis-[1,2-di-(9Z,12Z-octadecadienoyl)-sn-glycero-3-phospho]-glycerol + CoA [RHEA:43672]
  a long-chain (3S)-3-hydroxy fatty acyl-CoA + NAD(+) = a long-chain 3-oxo-fatty acyl-CoA + NADH + H(+) [RHEA:52656]
  1'-[1,2-di-(9Z,12Z-octadecadienoyl)-sn-glycero-3-phospho]-3'-[1-(9Z,12Z-octadecadienoyl)-sn-glycero-3-phospho]-glycerol + hexadecanoyl-CoA = 1'-[1,2-di-(9Z,12Z-octadecadienoyl)-sn-glycero-3-phospho]-3'-[1-(9Z,12Z-octadecadienoyl)-2-hexadecanoyl-sn-glycero-3-phospho]-glycerol + CoA [RHEA:43680]
  1'-[1,2-di-(9Z,12Z-octadecadienoyl)-sn-glycero-3-phospho]-3'-[1-(9Z,12Z-octadecadienoyl)-sn-glycero-3-phospho]-glycerol + (9Z)-octadecenoyl-CoA = 1'-[1,2-di-(9Z,12Z-octadecadienoyl)-sn-glycero-3-phospho]-3'-[1-(9Z,12Z-octadecadienoyl)-2-(9Z-octadecenoyl)-sn-glycero-3-phospho]-glycerol + CoA [RHEA:43676]
Member: carnitine O-octanoyltransferase (EC 2.3.1.137). Genes: DPX16_13642 (A0A3N0XRL3)
  octanoyl-CoA + (R)-carnitine = O-octanoyl-(R)-carnitine + CoA [RHEA:17177]
  4,8-dimethylnonanoyl-CoA + (R)-carnitine = O-4,8-dimethylnonanoyl-(R)-carnitine + CoA [RHEA:44860]
Member: 3-hydroxyacyl-CoA dehydrogenase (EC 1.1.1.35); enoyl-CoA hydratase (EC 4.2.1.17); Delta(3)-Delta(2)-enoyl-CoA isomerase (EC 5.3.3.8). Genes: DPX16_18734 (A0A3N0Z1E6)
  a (3S)-3-hydroxyacyl-CoA + NAD(+) = a 3-oxoacyl-CoA + NADH + H(+) [RHEA:22432]
  a 4-saturated-(3S)-3-hydroxyacyl-CoA = a (3E)-enoyl-CoA + H2O [RHEA:20724]
  a (3E)-enoyl-CoA = a 4-saturated (2E)-enoyl-CoA [RHEA:45228]
  a (3Z)-enoyl-CoA = a 4-saturated (2E)-enoyl-CoA [RHEA:45900]
  (3S)-hydroxyhexadecanoyl-CoA + NAD(+) = 3-oxohexadecanoyl-CoA + NADH + H(+) [RHEA:31159]
  (3S)-hydroxyhexanoyl-CoA = (2E)-hexenoyl-CoA + H2O [RHEA:30547]
  (3S)-hydroxydecanoyl-CoA = (2E)-decenoyl-CoA + H2O [RHEA:31191]
  (3S)-hydroxydecanoyl-CoA + NAD(+) = 3-oxodecanoyl-CoA + NADH + H(+) [RHEA:31187]
  (3E)-decenoyl-CoA = (2E)-decenoyl-CoA [RHEA:45752]
  (3E)-hexenoyl-CoA = (2E)-hexenoyl-CoA [RHEA:45736]
  (3S)-hydroxyhexadecanoyl-CoA = (2E)-hexadecenoyl-CoA + H2O [RHEA:31163]
  (3E,5Z)-octadienoyl-CoA = (2E,5Z)-octadienoyl-CoA [RHEA:49932]
  (3E,5Z)-tetradecadienoyl-CoA = (2E,5Z)-tetradecadienoyl-CoA [RHEA:47464]
  (3Z)-hexenoyl-CoA = (2E)-hexenoyl-CoA [RHEA:45748]
  (3S)-hydroxyhexadecanedioyl-CoA + NAD(+) = 3-oxohexadecanedioyl-CoA + NADH + H(+) [RHEA:40267]
  (2S,3S)-3-hydroxy-2-methylbutanoyl-CoA = (2E)-2-methylbut-2-enoyl-CoA + H2O [RHEA:31119]
  (2E)-hexadecenedioyl-CoA + H2O = (3S)-hydroxyhexadecanedioyl-CoA [RHEA:40259]
Member. Genes: DPX16_16988 (A0A3N0XCK2), DPX16_10969 (A0A3N0Y9G3)
  4,8-dimethylnonanoyl-CoA + (R)-carnitine = O-4,8-dimethylnonanoyl-(R)-carnitine + CoA [RHEA:44860]
Member. Genes: DPX16_4283 (A0A3N0YDN6)
  (3E,5Z,8Z,11Z,14Z)-eicosapentaenoyl-CoA = (2E,4E,8Z,11Z,14Z)-eicosapentaenoyl-CoA [RHEA:45224]
  (3E,5Z)-octadienoyl-CoA = (2E,4E)-octadienoyl-CoA [RHEA:45244]
Other members. Genes: DPX16_2439 (A0A3N0Z6X5)
